Organism: Hallella multisaccharivorax DSM 17128. Proteins placed by automatic annotation (unreviewed entries).

Sub-pathway: agmatine from L-arginine
Step 1 of 1: arginine decarboxylase (EC 4.1.1.19). Genes: speA (Premu_0465, F8NBS1)
  L-arginine + H(+) = agmatine + CO2 [RHEA:17641]

Pathway: agmatine biosynthesis (amine and polyamine biosynthesis) in Hallella multisaccharivorax DSM 17128.
